# Eucgr.E00098 targets

Organism: Eucalyptus grandis
Source: PlantRegMap
Method: promoter scan with the factor's binding motif, no further support

Genes with the motif in their promoter (811):
Eucgr.E03059, Eucgr.F04008, Eucgr.H04159, Eucgr.L01707, Eucgr.I02748, Eucgr.K01340, Eucgr.F00748, Eucgr.E03135, Eucgr.C02140, Eucgr.I00226, Eucgr.C02629, Eucgr.C00492, Eucgr.A00601, Eucgr.J02075, Eucgr.J00250, Eucgr.F00512, Eucgr.K00771, Eucgr.C00802, Eucgr.E02706, Eucgr.E03046, Eucgr.E01147, Eucgr.B00225, Eucgr.F04400, Eucgr.D00580, Eucgr.I00613,
Eucgr.I02761, Eucgr.B00141, Eucgr.G00582, Eucgr.L01060, Eucgr.B01116, Eucgr.J01287, Eucgr.A00995, Eucgr.E02832, Eucgr.K03598, Eucgr.C01607, Eucgr.I01125, Eucgr.H00110, Eucgr.F00446, Eucgr.F00187, Eucgr.C03023, Eucgr.E02835, Eucgr.I02458, Eucgr.B01987, Eucgr.J01121, Eucgr.D00791, Eucgr.B00303, Eucgr.B01350, Eucgr.D01393, Eucgr.B02927, Eucgr.F03492,
Eucgr.H01666, Eucgr.E04362, Eucgr.F00706, Eucgr.H04218, Eucgr.G01152, Eucgr.I01888, Eucgr.I02402, Eucgr.E03216, Eucgr.G01679, Eucgr.I00276, Eucgr.F00114, Eucgr.C02011, Eucgr.B01353, Eucgr.J03154, Eucgr.E01454, Eucgr.B03226, Eucgr.B01535, Eucgr.F00812, Eucgr.A00280, Eucgr.J02382, Eucgr.D02103, Eucgr.K00383, Eucgr.D01727, Eucgr.C03932, Eucgr.F03837,
Eucgr.J00196, Eucgr.L01909, Eucgr.E03277, Eucgr.E02834, Eucgr.C03673, Eucgr.K01417, Eucgr.A02041, Eucgr.L03207, Eucgr.A01467, Eucgr.F00660, Eucgr.A00824, Eucgr.K01016, Eucgr.F03207, Eucgr.D01417, Eucgr.F03628, Eucgr.C03979, Eucgr.H02980, Eucgr.H04794, Eucgr.C00084, Eucgr.G02759, Eucgr.K01032, Eucgr.J01851, Eucgr.H03690, Eucgr.C01618, Eucgr.K01132,
Eucgr.B01127, Eucgr.K01588, Eucgr.C04322, Eucgr.E04191, Eucgr.A01139, Eucgr.J01391, Eucgr.E03067, Eucgr.J01432, Eucgr.B02247, Eucgr.G02567, Eucgr.D00644, Eucgr.K01396, Eucgr.F00678, Eucgr.C03236, Eucgr.K02678, Eucgr.L00636, Eucgr.C01088, Eucgr.H02455, Eucgr.E04284, Eucgr.G00584, Eucgr.H02795, Eucgr.A01733, Eucgr.E03169, Eucgr.H02465, Eucgr.D00842,
Eucgr.L03542, Eucgr.H02948, Eucgr.K02986, Eucgr.F02502, Eucgr.K02967, Eucgr.J00930, Eucgr.F04299, Eucgr.H00942, Eucgr.A00021, Eucgr.K03142, Eucgr.K02929, Eucgr.K01080, Eucgr.B01241, Eucgr.C02457, Eucgr.F00665, Eucgr.B00098, Eucgr.A01018, Eucgr.I00886, Eucgr.K01535, Eucgr.J03065, Eucgr.K02799, Eucgr.E03468, Eucgr.G01133, Eucgr.J00914, Eucgr.F01743,
Eucgr.F03210, Eucgr.K01337, Eucgr.J00160, Eucgr.H04500, Eucgr.B00745, Eucgr.I00418, Eucgr.B01404, Eucgr.H02509, Eucgr.H03657, Eucgr.B02564, Eucgr.H00196, Eucgr.F00701, Eucgr.E00759, Eucgr.A02014, Eucgr.A01006, Eucgr.L02141, Eucgr.F03085, Eucgr.F03742, Eucgr.H04173, Eucgr.B02371, Eucgr.L00712, Eucgr.E00305, Eucgr.H02754, Eucgr.E01787, Eucgr.E03291,
Eucgr.D01303, Eucgr.J02001, Eucgr.C03613, Eucgr.G00845, Eucgr.F03218, Eucgr.H01018, Eucgr.H04128, Eucgr.C00344, Eucgr.K01336, Eucgr.E02629, Eucgr.J00748, Eucgr.B01345, Eucgr.B02761, Eucgr.E00644, Eucgr.A02098, Eucgr.F03371, Eucgr.E00569, Eucgr.B02170, Eucgr.F01528, Eucgr.E01216, Eucgr.E03220, Eucgr.G01134, Eucgr.H02944, Eucgr.E02751, Eucgr.C03284,
Eucgr.J01852, Eucgr.F01992, Eucgr.B00208, Eucgr.J02358, Eucgr.L01628, Eucgr.F01302, Eucgr.J01245, Eucgr.H01952, Eucgr.F02265, Eucgr.A01233, Eucgr.G01979, Eucgr.I02535, Eucgr.I01757, Eucgr.F04274, Eucgr.A02469, Eucgr.K00572, Eucgr.A02291, Eucgr.F00518, Eucgr.A01732, Eucgr.K01376, Eucgr.K01101, Eucgr.H01225, Eucgr.L01661, Eucgr.I02607, Eucgr.H00161,
Eucgr.K00946, Eucgr.C00155, Eucgr.F03816, Eucgr.G01884, Eucgr.F00477, Eucgr.C00132, Eucgr.E00562, Eucgr.G00799, Eucgr.B01351, Eucgr.H04617, Eucgr.D00713, Eucgr.H02987, Eucgr.F00688, Eucgr.F03665, Eucgr.L03450, Eucgr.L00665, Eucgr.A02565, Eucgr.I02224, Eucgr.C01059, Eucgr.E00421, Eucgr.C02108, Eucgr.K02408, Eucgr.H02329, Eucgr.F02493, Eucgr.G03390,
Eucgr.J02938, Eucgr.F00974, Eucgr.G00060, Eucgr.I00187, Eucgr.C00134, Eucgr.B02093, Eucgr.K03255, Eucgr.B03621, Eucgr.E04121, Eucgr.I02779, Eucgr.B00437, Eucgr.C04049, Eucgr.L02971, Eucgr.D00346, Eucgr.I01201, Eucgr.L01439, Eucgr.A01481, Eucgr.C02004, Eucgr.F03318, Eucgr.D01416, Eucgr.F03693, Eucgr.H03701, Eucgr.C04124, Eucgr.H04886, Eucgr.F02543,
Eucgr.K00285, Eucgr.D01524, Eucgr.G02349, Eucgr.G03285, Eucgr.K01135, Eucgr.H04887, Eucgr.H01743, Eucgr.K02833, Eucgr.E02503, Eucgr.L02096, Eucgr.H00598, Eucgr.G02876, Eucgr.G02406, Eucgr.J01563, Eucgr.G02186, Eucgr.C02450, Eucgr.E03077, Eucgr.C04128, Eucgr.H04836, Eucgr.H01186, Eucgr.B00214, Eucgr.C04240, Eucgr.B02381, Eucgr.K02382, Eucgr.I02255,
Eucgr.A00585, Eucgr.E01731, Eucgr.D00214, Eucgr.D01192, Eucgr.B02572, Eucgr.F00689, Eucgr.A01872, Eucgr.B02396, Eucgr.G03067, Eucgr.C00454, Eucgr.A02424, Eucgr.B03634, Eucgr.B03213, Eucgr.G00918, Eucgr.D00843, Eucgr.F00763, Eucgr.J01184, Eucgr.F00709, Eucgr.A00602, Eucgr.A00691, Eucgr.G00920, Eucgr.L00053, Eucgr.J00158, Eucgr.E00208, Eucgr.B01805,
Eucgr.I00649, Eucgr.L03367, Eucgr.E00980, Eucgr.E01820, Eucgr.H04079, Eucgr.H03437, Eucgr.J00793, Eucgr.I00964, Eucgr.F03667, Eucgr.C02649, Eucgr.C00560, Eucgr.G01881, Eucgr.B03954, Eucgr.E00098, Eucgr.C00085, Eucgr.B00563, Eucgr.A01665, Eucgr.C02453, Eucgr.C01243, Eucgr.I02762, Eucgr.A01482, Eucgr.J01925, Eucgr.A01716, Eucgr.C00135, Eucgr.L00747,
Eucgr.B02159, Eucgr.L03478, Eucgr.D02373, Eucgr.C02985, Eucgr.A00918, Eucgr.D01412, Eucgr.C03936, Eucgr.F01288, Eucgr.L03484, Eucgr.A02108, Eucgr.L03201, Eucgr.L03645, Eucgr.J02501, Eucgr.B01444, Eucgr.F03138, Eucgr.K02227, Eucgr.B00943, Eucgr.F04444, Eucgr.H02080, Eucgr.K01884, Eucgr.L03224, Eucgr.F00233, Eucgr.F03517, Eucgr.J02399, Eucgr.K01777,
Eucgr.C04257, Eucgr.F04016, Eucgr.H01000, Eucgr.F00674, Eucgr.A00604, Eucgr.A01155, Eucgr.H00890, Eucgr.B03874, Eucgr.K02688, Eucgr.G01939, Eucgr.L02012, Eucgr.A01617, Eucgr.B00340, Eucgr.C00790, Eucgr.H01023, Eucgr.E00014, Eucgr.F00749, Eucgr.E02024, Eucgr.H00496, Eucgr.E02830, Eucgr.D00720, Eucgr.J01590, Eucgr.F04181, Eucgr.D01402, Eucgr.K03570,
Eucgr.L00080, Eucgr.D01706, Eucgr.C03784, Eucgr.E01788, Eucgr.C03374, Eucgr.D01705, Eucgr.E03222, Eucgr.F00684, Eucgr.K03254, Eucgr.C02612, Eucgr.I00494, Eucgr.L02150, Eucgr.I00739, Eucgr.K03396, Eucgr.E03857, Eucgr.E01589, Eucgr.J02140, Eucgr.H00332, Eucgr.H01278, Eucgr.K03294, Eucgr.B01352, Eucgr.D00752, Eucgr.H03902, Eucgr.H03650, Eucgr.A00082,
Eucgr.C00133, Eucgr.H01363, Eucgr.L03176, Eucgr.H00732, Eucgr.H00770, Eucgr.E03236, Eucgr.H00941, Eucgr.I01723, Eucgr.J02427, Eucgr.I01531, Eucgr.E00689, Eucgr.G00114, Eucgr.C01520, Eucgr.D02359, Eucgr.G00950, Eucgr.D01235, Eucgr.E02473, Eucgr.C04217, Eucgr.K02912, Eucgr.K03049, Eucgr.A00203, Eucgr.B03220, Eucgr.E03472, Eucgr.C03088, Eucgr.J01577,
Eucgr.E00059, Eucgr.B03521, Eucgr.H02798, Eucgr.B02486, Eucgr.I01431, Eucgr.K00394, Eucgr.A01341, Eucgr.G00248, Eucgr.H01191, Eucgr.F03400, Eucgr.L03402, Eucgr.E01807, Eucgr.G02382, Eucgr.I01947, Eucgr.B00289, Eucgr.L01705, Eucgr.B00026, Eucgr.C00848, Eucgr.E04002, Eucgr.C02571, Eucgr.G00113, Eucgr.E00079, Eucgr.K03582, Eucgr.L02548, Eucgr.F01101,
Eucgr.K01354, Eucgr.G02088, Eucgr.D00243, Eucgr.E00591, Eucgr.D02016, Eucgr.I00539, Eucgr.D00755, Eucgr.F00675, Eucgr.C01282, Eucgr.C01319, Eucgr.K00071, Eucgr.B01720, Eucgr.J00898, Eucgr.K00724, Eucgr.C00257, Eucgr.I02305, Eucgr.G02792, Eucgr.A01917, Eucgr.E02857, Eucgr.E00741, Eucgr.F03370, Eucgr.F04446, Eucgr.F03991, Eucgr.K00315, Eucgr.G03388,
Eucgr.E02486, Eucgr.J00307, Eucgr.H03482, Eucgr.A01347, Eucgr.B01777, Eucgr.K02003, Eucgr.K00311, Eucgr.C01806, Eucgr.E00923, Eucgr.B02399, Eucgr.G03207, Eucgr.I01797, Eucgr.A02509, Eucgr.I01122, Eucgr.G01860, Eucgr.C02326, Eucgr.C04197, Eucgr.I01285, Eucgr.C02517, Eucgr.K02397, Eucgr.C03070, Eucgr.D01977, Eucgr.E00003, Eucgr.E03716, Eucgr.K01237,
Eucgr.H03884, Eucgr.F03566, Eucgr.H02421, Eucgr.A00568, Eucgr.J02143, Eucgr.A00564, Eucgr.B03906, Eucgr.J01579, Eucgr.B02788, Eucgr.B02395, Eucgr.A02145, Eucgr.L01982, Eucgr.C01217, Eucgr.L02947, Eucgr.H00036, Eucgr.E00527, Eucgr.E04077, Eucgr.F01891, Eucgr.B03042, Eucgr.A00611, Eucgr.B02870, Eucgr.H01411, Eucgr.L00776, Eucgr.L01295, Eucgr.F02873,
Eucgr.B02346, Eucgr.G00721, Eucgr.H04953, Eucgr.C02618, Eucgr.J00712, Eucgr.B00476, Eucgr.D01376, Eucgr.I00020, Eucgr.F02000, Eucgr.E02951, Eucgr.F00704, Eucgr.E00586, Eucgr.E03639, Eucgr.E02828, Eucgr.E02401, Eucgr.H00801, Eucgr.F00676, Eucgr.B01472, Eucgr.E02819, Eucgr.L01544, Eucgr.A02308, Eucgr.K02462, Eucgr.I01927, Eucgr.B00530, Eucgr.D02123,
Eucgr.B02120, Eucgr.F03066, Eucgr.F03611, Eucgr.G01232, Eucgr.E04325, Eucgr.H04950, Eucgr.J00390, Eucgr.H00143, Eucgr.F01781, Eucgr.J00362, Eucgr.G01423, Eucgr.C01058, Eucgr.J00917, Eucgr.B00460, Eucgr.L01396, Eucgr.D02606, Eucgr.C01652, Eucgr.H04587, Eucgr.I00219, Eucgr.G01094, Eucgr.G00404, Eucgr.K02349, Eucgr.I00184, Eucgr.G02205, Eucgr.C01250,
Eucgr.B00202, Eucgr.B03211, Eucgr.H04947, Eucgr.G02447, Eucgr.J00455, Eucgr.L02824, Eucgr.G01429, Eucgr.L02551, Eucgr.D02220, Eucgr.F03697, Eucgr.K00709, Eucgr.B00747, Eucgr.J00596, Eucgr.L01879, Eucgr.K01133, Eucgr.E03071, Eucgr.H04367, Eucgr.I01240, Eucgr.L02859, Eucgr.H02527, Eucgr.H00947, Eucgr.G03306, Eucgr.G00249, Eucgr.G02878, Eucgr.A01564,
Eucgr.I00337, Eucgr.C01285, Eucgr.J01463, Eucgr.J01459, Eucgr.K02927, Eucgr.G00931, Eucgr.J02814, Eucgr.B01983, Eucgr.D00208, Eucgr.B00755, Eucgr.C00924, Eucgr.F00682, Eucgr.C04216, Eucgr.E00615, Eucgr.A01477, Eucgr.I01155, Eucgr.H02420, Eucgr.J01378, Eucgr.G01573, Eucgr.D01759, Eucgr.E03715, Eucgr.F04266, Eucgr.E03950, Eucgr.B03649, Eucgr.H04403,
Eucgr.B02903, Eucgr.K01583, Eucgr.B00238, Eucgr.B03428, Eucgr.H01161, Eucgr.H02965, Eucgr.K02392, Eucgr.G03251, Eucgr.D01411, Eucgr.D00645, Eucgr.K00166, Eucgr.E00348, Eucgr.F03625, Eucgr.K03411, Eucgr.L00594, Eucgr.L01964, Eucgr.H02489, Eucgr.F04331, Eucgr.B00246, Eucgr.A01851, Eucgr.E01029, Eucgr.L03586, Eucgr.C03133, Eucgr.E02750, Eucgr.F03499,
Eucgr.H00944, Eucgr.D00844, Eucgr.J03005, Eucgr.G02329, Eucgr.G03384, Eucgr.G03404, Eucgr.H00324, Eucgr.J00881, Eucgr.A02234, Eucgr.K00066, Eucgr.H04036, Eucgr.H04437, Eucgr.F00401, Eucgr.K03529, Eucgr.J01552, Eucgr.A02576, Eucgr.H03475, Eucgr.J01246, Eucgr.I01724, Eucgr.H03115, Eucgr.E03792, Eucgr.J02492, Eucgr.L02804, Eucgr.E00026, Eucgr.G02835,
Eucgr.B01804, Eucgr.C03108, Eucgr.F00699, Eucgr.H04246, Eucgr.F03245, Eucgr.C00550, Eucgr.H03911, Eucgr.J01570, Eucgr.C02163, Eucgr.F03098, Eucgr.I00759, Eucgr.A00482, Eucgr.B01065, Eucgr.C03539, Eucgr.C00020, Eucgr.E02541, Eucgr.H02807, Eucgr.I02023, Eucgr.B03540, Eucgr.A02310, Eucgr.B00057, Eucgr.E01205, Eucgr.F03174, Eucgr.C03608, Eucgr.B00737,
Eucgr.G01890, Eucgr.H02583, Eucgr.D02509, Eucgr.J01575, Eucgr.A02898, Eucgr.A00920, Eucgr.H04669, Eucgr.B02473, Eucgr.I02212, Eucgr.A02658, Eucgr.D01296, Eucgr.L01052, Eucgr.C02251, Eucgr.L03551, Eucgr.F00654, Eucgr.E01340, Eucgr.C01254, Eucgr.G01229, Eucgr.G01441, Eucgr.J01744, Eucgr.C00959, Eucgr.E02633, Eucgr.H00360, Eucgr.I01256, Eucgr.L02088,
Eucgr.F00700, Eucgr.C02621, Eucgr.B00797, Eucgr.J01284, Eucgr.D00784, Eucgr.E00001, Eucgr.G01959, Eucgr.H01369, Eucgr.E00062, Eucgr.J02812, Eucgr.C02434, Eucgr.H02895, Eucgr.A00393, Eucgr.I01657, Eucgr.I02586, Eucgr.F00038, Eucgr.K00573, Eucgr.F00657, Eucgr.G01143, Eucgr.J02139, Eucgr.I01057, Eucgr.C00216, Eucgr.D02422, Eucgr.D00158, Eucgr.J02253,
Eucgr.G02195, Eucgr.E03666, Eucgr.H04074, Eucgr.A02652, Eucgr.H00610, Eucgr.F00533, Eucgr.A00476, Eucgr.G02011, Eucgr.K02485, Eucgr.E00337, Eucgr.L02117, Eucgr.C00214, Eucgr.L01362, Eucgr.C03872, Eucgr.B00655, Eucgr.D01050, Eucgr.G01930, Eucgr.H03938, Eucgr.D01882, Eucgr.B01502, Eucgr.H04965, Eucgr.B02907, Eucgr.B01349, Eucgr.E00029, Eucgr.G00657,
Eucgr.B01577, Eucgr.A01567, Eucgr.G00401, Eucgr.K01234, Eucgr.G03226, Eucgr.C02209, Eucgr.H01514, Eucgr.B03227, Eucgr.D02325, Eucgr.C04107, Eucgr.C00666
